violaxanthin, antheraxanthin and zeaxanthin interconversion

Organism: Capsicum annuum
Source: CannuumCyc enzyme list, placed on PMN pathways by enzyme name (computationally predicted pathway/genome database)

Reaction steps:
1. H+ + antheraxanthin + L-ascorbate => zeaxanthin + dehydroascorbate + H2O (EC 1.10.99.3; RXN-7985)
   enzyme: violaxanthin de-epoxidase, encoded by CA12g09240, CA12g11380
   follows step 2
2. zeaxanthin + 2 reduced ferredoxin [iron-sulfur] cluster + 2 H+ + dioxygen => antheraxanthin + 2 oxidized ferredoxin [iron-sulfur] cluster + H2O (EC 1.14.13.90; RXN-7978)
   enzyme: zeaxanthin epoxidase, encoded by CA01g13630, CA02g10990, CA07g02220
3. H+ + violaxanthin + L-ascorbate => antheraxanthin + dehydroascorbate + H2O (EC 1.10.99.3; RXN-7984)
   enzyme: violaxanthin de-epoxidase, encoded by CA12g09240, CA12g11380
   follows step 4
4. antheraxanthin + 2 reduced ferredoxin [iron-sulfur] cluster + 2 H+ + dioxygen => violaxanthin + 2 oxidized ferredoxin [iron-sulfur] cluster + H2O (EC 1.14.13.90; RXN-7979)
   enzyme: antheraxanthin epoxidase, encoded by CA01g13630, CA02g10990, CA07g02220
   follows step 2

Genes (5): CA12g09240, CA12g11380, CA01g13630, CA02g10990, CA07g02220

Identifier: PWY-5945
Synonyms: xanthophyll cycle; VAZ cycle; violaxanthin, antheraxanthin and zeaxanthin cycle
Pathway class: C40 Carotenoid Biosynthesis; Metabolite Interconversion
Part of: superpathway of carotenoid biosynthesis in plants
Evidence in the reference record: computational, experimental
References: PMID 12237386

Summary (from the reference record of this pathway):
General information: Carotenoids with cyclic ends are integral constituents of plants, algae and cyanobacteria photosynthetic reaction centers. Animals, including humans, cannot synthesize carotenoids, although they are an essential source of retinoids and vitamin A. These isoprenoids pigments are lipid-soluble and are involved in a variety of functions including: protection against photooxidative stress through energy-dissipation of excess light absorbed by the antenna pigments; light-harvest for photosynthesis; the prominent lutein, as well as zeaxanthin, are involved in the reduction of cataract and macular degeneration; others are exploited as coloring agents in flowers and fruits to attract pollinators (and in industry as food colorant) and agents of seed dispersal; finally they are precursors for the plant growth hormone abscisic acid and vitamin A (for a succinct review of the applications of carotenoids, see [PMID 15012246]). Carotenoids are C40 isoprenoids which consist of eight isoprene units and can be divided in two major groups: carotene and xanthophylls. Carotenes are linear or cyclized hydrocarbons such as lycopene, α-carotene and β-carotene. Xanthophylls are oxygenated derivatives (epoxy, keto or hydroxyl groups) of carotenes; for example: lutein, zeaxanthin. The carotenoid composition varies from species to species; the concentration and composition of xanthophylls are affected by light intensity and the accumulation of specific carotenoids in fruit and flower chromoplasts is a highly, developmentally regulated process [PMID 12232210, 8485401]. Important carotenoids variations are observed during fruit ripening (for review, see [PMID 10205893]). Higher plant chloroplasts typically accumulate lutein, β-carotene, violaxanthin and neoxanthin in the thylakoid membrane-bound photosystems [PMID 1885603]. β-Carotene is generally found in the reaction center where it plays a critical photoprotective role by quenching triplet chlorophyll and singlet oxygen, and can undergo rapid degradation during photooxidation. Adjacent to the reaction centers, in the core complex proteins, β-carotene and lutein can be found [PMID 1885603, 8444169]. Finally, the surrounding antenna complexes contain xanthophylls (lutein, violaxanthin and neoxanthin) [PMID 1885603, 8444169]. In the chromoplasts of ripening fruits and flower petals, and in the chloroplasts of senescing leaves, the carotenoids are found in membranes or in oil bodies or other structures within the stroma. This pathway: The epoxidation reaction of the xanthophyll cycle consists of the conversion of zeaxanthin to antheraxanthin and violaxanthin and is carried out by the zeaxanthin epoxidase. The isolated cDNA for this enzyme from tobacco was used to identify potential epoxidases of other plants. It has been demonstrated that in Arabidopsis plants defective in osmotic stress-regulated gene induction the LOS6/ABA1 gene encodes a zeaxanthin epoxidase that functions in ABA biosynthesis [PMID 11779861].
